MapMan bin: DNA damage response > homologous recombination repair (HR) > Smc5-Smc6 complex > NSE5-NSE6 subcomplex > component NSE6/SNI1
Species: Utricularia gibba
Database: MapMan bin assignment (PLAZA 5.0)
Identifier: 14.3.6.3.2
Parent bin: DNA damage response > homologous recombination repair (HR) > Smc5-Smc6 complex > NSE5-NSE6 subcomplex

Genes assigned to this bin (1):
- unitig_699.g19338
